EMBL GEMs Porphyromonas catoniae ATCC 51270: TCA cycle
Organism: Porphyromonas catoniae ATCC 51270
4 reactions and 4 genes.
The model file names no subsystems; reactions are grouped by the subsystem or pathway that their identifiers have in BiGG, VMH, KEGG or MetaCyc, so a group may be only a fragment of its pathway.

- 2-Oxoglutarate + CoA + H+ + Oxidized ferredoxin → CO2 + Succinyl-CoA + Reduced ferredoxin in the cytosol. 2-oxoglutarate synthase (rev) (EC 1.2.7.3), no gene assigned.
- ATP + Bicarbonate + Pyruvate → ADP + H+ + Oxaloacetate + Phosphate in the cytosol. Pyruvate carboxylase (EC 6.4.1.1), encoded by WP_044168127.1.
- NAD+ + Dihydrolipoamide → H+ + NADH + Lipoamide in the cytosol. Pyruvate dehydrogenase (dihydrolipoamide dehydrogenase) reversible (EC 1.8.1.4), encoded by WP_044168489.1 or WP_044169404.1 or WP_044169485.1.
- 2-Oxoglutarate + H+ + Lipoamide ⇌ CO2 + S Succinyldihydrolipoamide in the cytosol. Oxoglutarate dehydrogenase (lipoamide) (EC 1.2.4.2), no gene assigned.

Genes: WP_044168127.1, WP_044168489.1, WP_044169404.1, WP_044169485.1